Biosynthesis of unsaturated fatty acids - Candidatus Phycorickettsia trachydisci
KEGG pathway ptc01040
Organism: Candidatus Phycorickettsia trachydisci (Prokaryotes > Bacteria > Alphaproteobacteria > Phycorickettsia)
The steps and any description are KEGG's general ones. This genome's genes are matched to them by orthology.
Class: Metabolism > Lipid metabolism

Reactions:
Stearoyl-CoA => Oleoyl-CoA. Stearoyl-CoA + 2 Ferrocytochrome b5 + Oxygen + 2 H+ <=> Oleoyl-CoA + 2 Ferricytochrome b5 + 2 H2O (R02222, EC 1.14.19.1). Catalysed by stearoyl-CoA desaturase (Delta-9 desaturase): phytr_6200.
Palmitoyl-CoA => Palmitoleoyl-CoA. Palmitoyl-CoA + 2 Ferrocytochrome b5 + Oxygen + 2 H+ <=> Palmitoleoyl-CoA + 2 Ferricytochrome b5 + 2 H2O (R12173, EC 1.14.19.1). Catalysed by stearoyl-CoA desaturase (Delta-9 desaturase): phytr_6200.
